One subsystem of EMBL GEMs Rhodopseudomonas palustris BAL398, a genome-scale metabolic model of Rhodopseudomonas palustris BAL398: 22 reactions and 25 genes.
The model file names no subsystems; reactions are grouped by the subsystem or pathway that their identifiers have in BiGG, VMH, KEGG or MetaCyc, so a group may be only a fragment of its pathway.

1. 3-deoxy-D-arabino-heptulosonate 7-phosphate synthetase, EC 2.5.1.54
   D-Erythrose 4-phosphate + H2O + Phosphoenolpyruvate → 2-Dehydro-3-deoxy-D-arabino-heptonate 7-phosphate + Phosphate  (cytosol)
   Genes: WP_044416735.1

2. 3-dehydroquinate synthase, EC 4.2.3.4
   2-Dehydro-3-deoxy-D-arabino-heptonate 7-phosphate → 3-Dehydroquinate + Phosphate  (cytosol)
   Genes: WP_044404385.1 or WP_044411558.1

3. 3-dehydroquinate dehydratase, irreversible, EC 4.2.1.10
   3-Dehydroquinate → 3-Dehydroshikimate + H2O  (cytosol)
   Genes: WP_044416252.1

4. Shikimate dehydrogenase, EC 1.1.1.282
   3-Dehydroshikimate + H+ + NADPH ⇌ NADP+ + Shikimate  (cytosol)
   Genes: WP_044409106.1

5. Shikimate kinase, EC 2.7.1.71
   ATP + Shikimate → ADP + H+ + Shikimate 5-phosphate  (cytosol)
   Genes: WP_044404388.1 or WP_044411558.1

6. 3-phosphoshikimate 1-carboxyvinyltransferase, EC 2.5.1.19
   Phosphoenolpyruvate + Shikimate 5-phosphate ⇌ 5-O-(1-Carboxyvinyl)-3-phosphoshikimate + Phosphate  (cytosol)
   Genes: WP_044416292.1

7. Chorismate synthase, EC 4.2.3.5
   5-O-(1-Carboxyvinyl)-3-phosphoshikimate → Chorismate + Phosphate  (cytosol)
   Genes: WP_044404829.1

8. Anthranilate synthase, EC 4.1.3.27
   Chorismate + L-Glutamine → Anthranilate + L-Glutamate + H+ + Pyruvate  (cytosol)
   Genes: WP_044416051.1

9. Anthranilate phosphoribosyltransferase, EC 2.4.2.18
   Anthranilate + 5-Phospho-alpha-D-ribose 1-diphosphate → Diphosphate + N-(5-Phospho-D-ribosyl)anthranilate  (cytosol)
   Genes: WP_044410207.1

10. Phosphoribosylanthranilate isomerase (irreversible), EC 5.3.1.24
   N-(5-Phospho-D-ribosyl)anthranilate → 1-(2-Carboxyphenylamino)-1-deoxy-D-ribulose 5-phosphate  (cytosol)
   Genes: WP_044417698.1

11. Indole-3-glycerol-phosphate synthase, EC 4.1.1.48
   1-(2-Carboxyphenylamino)-1-deoxy-D-ribulose 5-phosphate + H+ → C'-(3-Indolyl)-glycerol 3-phosphate + CO2 + H2O  (cytosol)
   Genes: WP_044410210.1

12. Tryptophan synthase (indoleglycerol phosphate), EC 4.2.1.20
   C'-(3-Indolyl)-glycerol 3-phosphate + L-Serine → Glyceraldehyde 3-phosphate + H2O + L-Tryptophan  (cytosol)
   Genes: WP_044411079.1 and WP_044411106.1

13. Tryptophanase (L-tryptophan), EC 4.1.99.1
   H2O + L-Tryptophan ⇌ Indole + Ammonium + Pyruvate  (cytosol)
   Genes: WP_044415713.1

14. Tryptophan synthase (indole), EC 4.2.1.20
   Indole + L-Serine → H2O + L-Tryptophan  (cytosol)
   Genes: WP_044411106.1 or WP_044416134.1

15. Tryptophan synthase (indoleglycerol phosphate), EC 4.2.1.20
   C'-(3-Indolyl)-glycerol 3-phosphate → Glyceraldehyde 3-phosphate + Indole  (cytosol)
   Genes: WP_044411079.1

16. Phenylalanine transaminase, EC 2.6.1.9
   2-Oxoglutarate + L-Phenylalanine ⇌ L-Glutamate + Phenylpyruvate  (cytosol)
   Genes: WP_044404124.1 or WP_044404966.1 or WP_044417627.1 or WP_052629060.1 or WP_080901038.1

17. Tyrosine transaminase, EC 2.6.1.1, 2.6.1.5, 2.6.1.57
   2-Oxoglutarate + L-Tyrosine ⇌ 3-(4-Hydroxyphenyl)pyruvate + L-Glutamate  (cytosol)
   Genes: WP_044404124.1 or WP_044417627.1 or WP_052629060.1 or WP_080901038.1

18. Chorismate mutase, EC 5.4.99.5
   Chorismate → Prephenate  (cytosol)
   Genes: WP_044417629.1

19. Prephenate dehydrogenase, EC 1.3.1.12
   NAD+ + Prephenate → 3-(4-Hydroxyphenyl)pyruvate + CO2 + NADH  (cytosol)
   Genes: WP_044416292.1 or WP_044417637.1

20. Prephenate dehydratase, EC 4.2.1.91
   H+ + Prephenate → CO2 + H2O + Phenylpyruvate  (cytosol)
   Genes: WP_044413216.1 or WP_044417629.1

21. Indole 3 pyruvate decarboxylase, EC 4.1.1.74
   H+ + Indolepyruvate ⇌ CO2 + Indole 3 acetaldehyde  (cytosol)
   Genes: WP_044412917.1

22. Indolepyruvate ferredoxin oxidoreductase
   CoA + Indolepyruvate + Ferredoxin (oxidized form 4:2) ⇌ CO2 + H+ + Ferredoxin (reduced form 4:2) + S-2-(indol-3-yl)acetyl-CoA  (cytosol)

Subsystem: Tyrosine, Tryptophan, and Phenylalanine Metabolism